Pathway: DNA replication - Condylostylus longicornis
KEGG pathway clon03030
Organism: Condylostylus longicornis (Eukaryotes > Animals > Insects > Diptera)
Projected from a reference pathway through KEGG orthologs, so not all of it need apply to this organism.
Class: Genetic Information Processing > Replication and repair

A complex network of interacting proteins and enzymes is required for DNA replication. Generally, DNA replication follows a multistep enzymatic pathway. At the DNA replication fork, a DNA helicase (DnaB or MCM complex) precedes the DNA synthetic machinery and unwinds the duplex parental DNA in cooperation with the SSB or RPA. On the leading strand, replication occurs continuously in a 5 to 3 direction, whereas on the lagging strand, DNA replication occurs discontinuously by synthesis and joining of short Okazaki fragments. In prokaryotes, the leading strand replication apparatus consists of a DNA polymerase (pol III core), a sliding clamp (beta), and a clamp loader (gamma delta complex). The DNA primase (DnaG) is needed to form RNA primers. Normally, during replication of the lagging-strand DNA template, an RNA primer is removed either by an RNase H or by the 5 to 3 exonuclease activity of DNA pol I, and the DNA ligase joins the Okazaki fragments. In eukaryotes, three DNA polymerases (alpha, delta, and epsilon) have been identified. DNA primase forms a permanent complex with DNA polymerase alpha. PCNA and RFC function as a clamp and a clamp loader. FEN 1 and RNase H1 remove the RNA from the Okazaki fragments and DNA ligase I joins the DNA.

## Genes
mtSSB (129608048): single-stranded DNA-binding protein, mitochondrial [K03111]
rnh1 (129607399): ribonuclease H1 [K03469; EC 3.1.26.4]
129618585: replication protein A 70 kDa DNA-binding subunit-like [K07466]
129615418: replication protein A 70 kDa DNA-binding subunit-like [K07466]
PCNA (129615758): proliferating cell nuclear antigen [K04802]
Dna2 (129612819): DNA replication ATP-dependent helicase/nuclease DNA2 isoform X1 [K10742; EC 5.6.2.3, 3.1.-.-]
Fen1 (129612703): flap endonuclease 1 [K04799; EC 3.1.-.-]
DNApol-alpha180 (129609551): DNA polymerase alpha catalytic subunit isoform X1 [K02320; EC 2.7.7.7]
DNApol-alpha73 (129615066): DNA polymerase alpha subunit B [K02321]
DNApol-alpha50 (129610428): DNA primase small subunit [K02684; EC 2.7.7.102]
129617560: LOW QUALITY PROTEIN: DNA primase small subunit-like [K02684; EC 2.7.7.102]
Prim2 (129618694): DNA primase large subunit [K02685]
PolD1 (129607273): DNA polymerase delta catalytic subunit [K02327; EC 2.7.7.7]
PolD2 (129606102): DNA polymerase delta subunit 2 [K02328]
DNApol-epsilon255 (129611910): DNA polymerase epsilon catalytic subunit 1 isoform X1 [K02324; EC 2.7.7.7]
DNApol-epsilon58 (129606631): DNA polymerase epsilon subunit 2 [K02325; EC 2.7.7.7]
Chrac-14 (129615755): DNA polymerase epsilon subunit 3 [K02326; EC 2.7.7.7]
PolE4 (129611182): DNA polymerase epsilon subunit 4 [K03506; EC 2.7.7.7]
Mcm2 (129616199): DNA replication licensing factor Mcm2 [K02540; EC 5.6.2.3]
Mcm3 (129614433): DNA replication licensing factor Mcm3 [K02541; EC 5.6.2.3]
dpa (129607666): DNA replication licensing factor MCM4 [K02212; EC 5.6.2.3]
129617886: uncharacterized protein LOC129617886 [K02212; EC 5.6.2.3]
Mcm5 (129615069): DNA replication licensing factor Mcm5 [K02209; EC 5.6.2.3]
Mcm6 (129614943): DNA replication licensing factor Mcm6 [K02542; EC 5.6.2.3]
Mcm7 (129607254): DNA replication licensing factor Mcm7 [K02210; EC 5.6.2.3]
129618100: uncharacterized protein LOC129618100 [K02210; EC 5.6.2.3]
RPA2 (129608824): replication protein A 32 kDa subunit [K10739]
RPA3 (129615229): uncharacterized protein LOC129615229 isoform X1 [K10740]
Gnf1 (129614024): replication factor C subunit 1 [K10754]
129609915: replication factor C subunit 4 isoform X1 [K10755]
RfC4 (129613862): replication factor C subunit 2 [K10755]
RfC38 (129613120): replication factor C subunit 3 [K10756]
RfC3 (129616002): replication factor C subunit 5 isoform X1 [K10756]
129615391: ribonuclease H2 subunit A [K10743; EC 3.1.26.4]
129608265: uncharacterized protein LOC129608265 [K10744]
129618675: uncharacterized protein LOC129618675 [K10745]
129618768: uncharacterized protein LOC129618768 [K10745]
